Sulfur metabolism in Bradyrhizobium erythrophlei GAS242
Subsystem of EMBL GEMs Bradyrhizobium erythrophlei GAS242, a genome-scale metabolic model of Bradyrhizobium erythrophlei GAS242. It holds 4 reactions and 1 gene.
The model file names no subsystems; reactions are grouped by the subsystem or pathway that their identifiers have in BiGG, VMH, KEGG or MetaCyc, so a group may be only a fragment of its pathway.

1. FMNH2 dependent monooxygenase
   Reduced FMN + O2 + Taurine => Aminoacetaldehyde + FMN + H+ + H2O + Sulfite  (cytosol)
   Genes: WP_079567303.1

2. Aminoacetaldehyde oxidation
   Aminoacetaldehyde + H2O + Nicotinamide adenine dinucleotide => Glycine + 2 H+ + Nicotinamide adenine dinucleotide - reduced  (cytosol)

3. Thiosulfate Reductase, EC 2.8.1.3
   2 Reduced glutathione + Thiosulfate <=> Oxidized glutathione + Hydrogen sulfide + Sulfite  (cytosol)

4. Metanesulfonate reductase  NADPH2, EC 1.8.2.2
   3 H2O + 3 Nicotinamide adenine dinucleotide phosphate + Methanethiol <=> 4 H+ + Methanesulfonate + 3 Nicotinamide adenine dinucleotide phosphate - reduced  (cytosol)